A KEGG organism pathway
Organism: Methanosarcina mazei C16 (Prokaryotes > Archaea > Methanobacteriota > Methanosarcina)
The steps and any description are KEGG's general ones. This genome's genes are matched to them by orthology.

[Reaction sequence 1]
1. alpha-D-Glucose => alpha-D-Glucose 6-phosphate. alpha-D-Glucose + ADP <=> alpha-D-Glucose 6-phosphate + AMP (R09085, EC 2.7.1.147). Catalysed by ADP-dependent phosphofructokinase/glucokinase: MSMAC_0811, MSMAC_0812.
2. alpha-D-Glucose 6-phosphate <=> D-Fructose 6-phosphate (R13199, EC 5.3.1.9). Catalysed by glucose-6-phosphate isomerase, archaeal: MSMAC_1707.
3. D-Fructose 6-phosphate => D-Fructose 1,6-bisphosphate. ADP + D-Fructose 6-phosphate <=> AMP + D-Fructose 1,6-bisphosphate (R05805, EC 2.7.1.146). Catalysed by ADP-dependent phosphofructokinase/glucokinase: MSMAC_0811, MSMAC_0812.
4. D-Fructose 1,6-bisphosphate <=> Glycerone phosphate + D-Glyceraldehyde 3-phosphate (R01068, EC 4.1.2.13). Catalysed by fructose-bisphosphate aldolase / 6-deoxy-5-ketofructose 1-phosphate synthase: MSMAC_0605; fructose-bisphosphate aldolase / 2-amino-3,7-dideoxy-D-threo-hept-6-ulosonate synthase: MSMAC_1391, MSMAC_0045.
5. Glycerone phosphate <=> D-Glyceraldehyde 3-phosphate. D-Glyceraldehyde 3-phosphate <=> Glycerone phosphate (R01015, EC 5.3.1.1). Catalysed by triosephosphate isomerase (TIM): MSMAC_0038.
6. D-Glyceraldehyde 3-phosphate <=> 3-Phospho-D-glyceroyl phosphate. D-Glyceraldehyde 3-phosphate + Orthophosphate + NAD+ <=> 3-Phospho-D-glyceroyl phosphate + NADH + H+ (R01061, EC 1.2.1.59). Catalysed by glyceraldehyde-3-phosphate dehydrogenase (NAD(P)+) (phosphorylating): MSMAC_1180. Alternatively: D-Glyceraldehyde 3-phosphate + Orthophosphate + NADP+ <=> 3-Phospho-D-glyceroyl phosphate + NADPH + H+ (R01063, EC 1.2.1.59). Catalysed by glyceraldehyde-3-phosphate dehydrogenase (NAD(P)+) (phosphorylating): MSMAC_1180.
7. 3-Phospho-D-glyceroyl phosphate <=> 3-Phospho-D-glycerate. ATP + 3-Phospho-D-glycerate <=> ADP + 3-Phospho-D-glyceroyl phosphate (R01512, EC 2.7.2.3). Catalysed by phosphoglycerate kinase: MSMAC_0801.
8. 3-Phospho-D-glycerate <=> 2-Phospho-D-glycerate. 2-Phospho-D-glycerate <=> 3-Phospho-D-glycerate (R01518, EC 5.4.2.11, 5.4.2.12). Catalysed by 2,3-bisphosphoglycerate-dependent phosphoglycerate mutase: MSMAC_3039; 2,3-bisphosphoglycerate-independent phosphoglycerate mutase: MSMAC_0420; 2,3-bisphosphoglycerate-independent phosphoglycerate mutase: MSMAC_3266.
9. 2-Phospho-D-glycerate <=> Phosphoenolpyruvate. 2-Phospho-D-glycerate <=> Phosphoenolpyruvate + H2O (R00658, EC 4.2.1.11). Catalysed by enolase 1/2/3: MSMAC_1235.
10. Phosphoenolpyruvate => Pyruvate. ATP + Pyruvate <=> ADP + Phosphoenolpyruvate (R00200, EC 2.7.1.40). Catalysed by pyruvate kinase: MSMAC_0604.

[Further reactions]
- D-Fructose 1,6-bisphosphate => D-Fructose 6-phosphate. D-Fructose 1,6-bisphosphate + H2O <=> D-Fructose 6-phosphate + Orthophosphate (R00762, EC 3.1.3.11). Catalysed by fructose-1,6-bisphosphatase II: MSMAC_1937.
- Pyruvate <=> Acetyl-CoA. 2 Reduced ferredoxin + Acetyl-CoA + CO2 + 2 H+ <=> 2 Oxidized ferredoxin + Pyruvate + CoA (R01196, EC 1.2.7.1, 1.2.7.11). Catalysed by pyruvate ferredoxin oxidoreductase alpha subunit: MSMAC_3346; pyruvate ferredoxin oxidoreductase beta subunit: MSMAC_3347; pyruvate ferredoxin oxidoreductase delta subunit: MSMAC_3345; pyruvate ferredoxin oxidoreductase gamma subunit: MSMAC_3344; 2-oxoglutarate/2-oxoacid ferredoxin oxidoreductase subunit alpha: MSMAC_0872; 2-oxoglutarate/2-oxoacid ferredoxin oxidoreductase subunit beta: MSMAC_0873.
- beta-D-Glucose <=> beta-D-Glucose 6-phosphate. beta-D-Glucose + ADP <=> beta-D-Glucose 6-phosphate + AMP (R09086, EC 2.7.1.147). Catalysed by ADP-dependent phosphofructokinase/glucokinase: MSMAC_0811, MSMAC_0812.
- alpha-D-Glucose 6-phosphate <=> beta-D-Glucose 6-phosphate (R02739, EC 5.3.1.9). Catalysed by glucose-6-phosphate isomerase, archaeal: MSMAC_1707.
- alpha-D-Glucose 6-phosphate <=> beta-D-Fructose 6-phosphate (R02740, EC 5.3.1.9). Catalysed by glucose-6-phosphate isomerase, archaeal: MSMAC_1707.
- Pyruvate <=> Phosphoenolpyruvate. ATP + Pyruvate + H2O <=> AMP + Phosphoenolpyruvate + Orthophosphate (R00199, EC 2.7.9.2). Catalysed by pyruvate, water dikinase: MSMAC_1132.
- Pyruvate <=> Phosphoenolpyruvate. ATP + Pyruvate + Orthophosphate <=> AMP + Phosphoenolpyruvate + Diphosphate (R00206, EC 2.7.9.1). Catalysed by pyruvate, orthophosphate dikinase: MSMAC_1524.
- Acetyl-CoA => Acetate. ATP + Acetate + CoA <=> ADP + Acetyl-CoA + Orthophosphate (R00229, EC 6.2.1.13). Catalysed by acetate---CoA ligase (ADP-forming) subunit alpha: MSMAC_0947; acetate---CoA ligase (ADP-forming) subunit beta: MSMAC_0793.
- Acetate => Acetyl-CoA. ATP + Acetate + CoA <=> AMP + Diphosphate + Acetyl-CoA (R00235, EC 6.2.1.1). Catalysed by acetyl-CoA synthetase: MSMAC_2852.
- Ethanol <=> Acetaldehyde. Ethanol + NAD+ <=> Acetaldehyde + NADH + H+ (R00754, EC 1.1.1.1). Catalysed by alcohol dehydrogenase: MSMAC_1167.
- D-Glucose 1-phosphate <=> alpha-D-Glucose 6-phosphate (R00959, EC 5.4.2.2). Catalysed by phosphomannomutase / phosphoglucomutase: MSMAC_3166.

[Compounds on the reference map, across all species]
Pyruvate; Acetyl-CoA; D-Glucose; Acetate; Oxaloacetate; Thiamin diphosphate; Phosphoenolpyruvate; Acetaldehyde; D-Fructose 6-phosphate; D-Glucose 1-phosphate; Glycerone phosphate; D-Glyceraldehyde 3-phosphate; (S)-Lactate; 3-Phospho-D-glycerate; beta-D-Glucose; 3-Phospho-D-glyceroyl phosphate; alpha-D-Glucose; D-Fructose 1,6-bisphosphate; Ethanol; 2-Phospho-D-glycerate; alpha-D-Glucose 6-phosphate; 2,3-Bisphospho-D-glycerate; beta-D-Glucose 6-phosphate; Salicin; 2-(alpha-Hydroxyethyl)thiamine diphosphate; Arbutin; Arbutin 6-phosphate; Salicin 6-phosphate; Enzyme N6-(lipoyl)lysine; Enzyme N6-(dihydrolipoyl)lysine; [Dihydrolipoyllysine-residue acetyltransferase] S-acetyldihydrolipoyllysine

Name of this pathway: Glycolysis / Gluconeogenesis - Methanosarcina mazei C16
KEGG pathway mmac00010
Class: Metabolism > Carbohydrate metabolism

Glycolysis is the process of converting glucose into pyruvate and generating small amounts of ATP (energy) and NADH (reducing power). It is a central pathway that produces important precursor metabolites: six-carbon compounds of glucose-6P and fructose-6P and three-carbon compounds of glycerone-P, glyceraldehyde-3P, glycerate-3P, phosphoenolpyruvate, and pyruvate. Acetyl-CoA, another important precursor metabolite, is produced by oxidative decarboxylation of pyruvate. When the enzyme genes of this pathway are examined in completely sequenced genomes, the reaction steps of three-carbon compounds from glycerone-P to pyruvate form a conserved core module, which is found in almost all organisms and which sometimes contains operon structures in bacterial genomes. Gluconeogenesis is a synthesis pathway of glucose from noncarbohydrate precursors. It is essentially a reversal of glycolysis with minor variations of alternative paths.

[Modules complete in this genome]
- Glycolysis, core module involving three-carbon compounds (M00002)
- Glycolysis (Embden-Meyerhof pathway), glucose => pyruvate (M00001)
- Pyruvate oxidation, pyruvate => acetyl-CoA (M00307)

[Related pathways]
- Citrate cycle (TCA cycle); Pentose phosphate pathway; Starch and sucrose metabolism; Pyruvate metabolism; Propanoate metabolism; Carbon fixation by Calvin cycle
